One subsystem of 76258.3 (emmamglass/ProbioticsAndWomensHealth), a genome-scale metabolic model of Vibrio rumoiensis: 9 reactions and 18 genes.
The model file names no subsystems; reactions are grouped by the subsystem or pathway that their identifiers have in BiGG, VMH, KEGG or MetaCyc, so a group may be only a fragment of its pathway.
Identifiers like vpa:VP1448 are KEGG genes, often of other species, which seem to stand in for this genome's matching genes.

1. dimethyl sulfide:menaquinone oxidoreductase, EC 1.8.5.3
   Methyl sulfide + H2O + mql7 ⇌ DMSO + Menaquinol  (cytosol)
   Genes: vpa:VP1448 or vha:VIBHAR_02505 or vph:VPUCM_1578 or baci:B1NLA3E_19170

2. 3'-Phospho-5'-Adenylyl Sulfate 3'-Phosphohydrolase, EC 3.1.3.7
   H2O + 3-phosphoadenylylsulfate → Phosphate + APS  (cytosol)
   Genes: brm:Bmur_0318 or vna:PN96_12645

3. Phosphoadenylyl-Sulfate Reductase (Thioredoxin), EC 1.8.4.8
   3-phosphoadenylylsulfate + trdrd ⇌ Adenosine 3-5-bisphosphate + H+ + Sulfite + trdox  (cytosol)
   Genes: vpa:VP2720 or mcub:MCBB_PMCBBP0007

4. Sulfite:ferricytochrome-c oxidoreductase, EC 1.8.2.1
   H2O + Sulfite + 2 Cytochrome c3+ ⇌ Sulfate + 3 H+ + 2 Cytochrome c2+  (cytosol)
   Genes: aol:S58_50470

5. hydrogen-sulfide:flavocytochrome c oxidoreductase, EC 1.8.2.3
   2 Cytochrome c3+ + H2S ⇌ H+ + S + 2 Cytochrome c2+  (cytosol)
   Genes: pbh:AAW51_0344 or ahd:AI20_05635

6. thiosulfate:cyanide sulfurtranserase, EC 2.8.1.1
   HCN + H2S2O3 ⇌ Thiocyanate + H+ + Sulfite  (cytosol)
   Genes: spol:FH971_19875 or vcl:VCLMA_B0413 or mara:D0851_11880 or vpa:VP2952 or fcn:FN3523_0104

7. alkanesulfonate, reduced-FMN:oxygen oxidoreductase, EC 1.14.14.5
   Alkanesulfonate + O2 + FMNH2 ⇌ H2O + FMN + Sulfite + RCHO  (cytosol)
   Genes: pam:PANA_1376

8. Methanesulfonate,Nadh:Oxygen Oxidoreductase, EC 1.14.13.111
   methanesulfonate + NADH + O2 + H+ → H2O + NAD + Formaldehyde + Sulfite  (cytosol)
   Genes: bug:BC1001_PA6405

9. L-Homocysteine Hydrogen-Sulfide-Lyase (Deaminating; 2-Oxobutanoate-Forming), EC 4.4.1.2
   H2O + Homocysteine → NH3 + H+ + 2-Oxobutyrate + H2S  (cytosol)

Subsystem: Sulfur metabolism